2759694.3 (emmamglass/bacterialvaginosis_interactions): Pyrimidine metabolism
Organism: Gardnerella massiliensis
29 reactions and 35 genes.
The model file names no subsystems; reactions are grouped by the subsystem or pathway that their identifiers have in BiGG, VMH, KEGG or MetaCyc, so a group may be only a fragment of its pathway.
Identifiers like bla:BLA_0674 are KEGG genes, often of other species, which seem to stand in for this genome's matching genes.

1. OPRT (rxn38243_c), EC 2.4.2.10
   Orotidylic acid + PPi + H+ <=> PRPP + Orotate  (cytosol)
   Genes: bla:BLA_0674 or gva:HMPREF0424_0921

2. UMP diphosphorylase (rxn29942_c), EC 2.4.2.9
   Uracil + PRPP => UMP + PPi + H+  (cytosol)
   Genes: gva:HMPREF0424_0079

3. Ump Kinase (rxn32095_c), EC 2.7.4.14, 2.7.4.22, 2.7.4.4
   ATP + H+ + UMP <=> ADP + UDP  (cytosol)
   Genes: ske:Sked_19860 or gvg:HMPREF0421_20809

4. dUTP:uridine 5'-phosphotransferase (rxn01679_c), EC 2.7.1.48
   Uridine + dUTP <=> H+ + UMP + dUDP  (cytosol)

5. 2'-Deoxyuridine 5'-diphosphate:oxidized-thioredoxin (rxn30431_c), EC 1.17.4.1
   UDP + trdrd <=> dUDP + trdox + H2O  (cytosol)
   Genes: naa:Nps_03390 or jpo:G7058_09485 or gva:HMPREF0424_0177 or gvg:HMPREF0421_21333

6. ATP:dUMP phosphotransferase (rxn30447_c), EC 2.7.4.4, 2.7.4.9
   ATP + H+ + dUMP <=> ADP + dUDP  (cytosol)
   Genes: gva:HMPREF0424_1272

7. 2'-Deoxycytidine diphosphate:oxidized-thioredoxin 2'-oxidoreductase (rxn30430_c), EC 1.17.4.1
   CDP + trdrd <=> dCDP + H2O + trdox  (cytosol)
   Genes: naa:Nps_03390 or jpo:G7058_09485 or gva:HMPREF0424_0177 or gvg:HMPREF0421_21333

8. Cytidylate Kinase (rxn28376_c), EC 2.7.4.14, 2.7.4.25
   dCMP + ATP + H+ <=> ADP + dCDP  (cytosol)
   Genes: ske:Sked_19860

9. Thioredoxin Reductase (Nadph) (rxn32758_c), EC 1.6.4.5, 1.8.1.9
   NADPH + H+ + trdox <=> NADP + trdrd  (cytosol)
   Genes: gva:HMPREF0424_0054 or ffa:FFWV33_10370 or sfu:Sfum_3874 or tsm:ASU32_13775

10. (S)-dihydroorotate:quinone oxidoreductase (rxn31423_c), EC 1.3.5.2
   S-Dihydroorotate + Chinone <=> Quinol + Orotate  (cytosol)
   Genes: gva:HMPREF0424_0305

11. (S)-Dihydroorotate:Nad+ Oxidoreductase (rxn01361_c), EC 1.3.1.14, 1.3.3.2
   NAD + S-Dihydroorotate <=> NADH + H+ + Orotate  (cytosol)
   Genes: gva:HMPREF0424_0923

12. CARBPSYN-RXN (rxn38060_c), EC 6.3.5.5
   H2O + 2 ATP + L-Glutamine + H2CO3 => Carbamoylphosphate + 2 ADP + Phosphate + L-Glutamate + 2 H+  (cytosol)
   Genes: haxi:HAALTHF_04080n or gva:HMPREF0424_0918 or gva:HMPREF0424_0917

13. ASPCARBTRANS-RXN (rxn35448_c), EC 2.1.3.2
   L-Aspartate + Carbamoylphosphate => Phosphate + H+ + N-Carbamoyl-L-aspartate  (cytosol)
   Genes: gva:HMPREF0424_0927

14. Dihydroorotase (rxn35449_c), EC 3.5.2.3
   N-Carbamoyl-L-aspartate + H+ <=> H2O + S-Dihydroorotate  (cytosol)
   Genes: gva:HMPREF0424_0926

15. Dctp Deaminase (rxn32567_c), EC 3.5.4.13
   dCTP + H2O + H+ <=> NH3 + dUTP  (cytosol)
   Genes: gva:HMPREF0424_1348

16. Dutp Pyrophosphatase (rxn32257_c), EC 3.6.1.19, 3.6.1.23
   dUTP + H2O => dUMP + PPi + 2 H+  (cytosol)
   Genes: cst:CLOST_0588 or gva:HMPREF0424_0340 or gva:HMPREF0424_0703 or hadh:FRZ61_49710

17. 5,10-Methylenetetrahydrofolate:dUMP C-methyltransferase (rxn32556_c), EC 2.1.1.45
   5-10-Methylenetetrahydrofolate + dUMP => dTMP + Dihydrofolate  (cytosol)
   Genes: gva:HMPREF0424_0404

18. Thymidylate Kinase (rxn33672_c), EC 2.7.4.12, 2.7.4.13, 2.7.4.9
   dTMP + ATP + H+ <=> dTDP + ADP  (cytosol)
   Genes: gva:HMPREF0424_1272

19. Atp:Dtdp Phosphotransferase (rxn01512_c), EC 2.7.4.6
   ATP + dTDP <=> TTP + ADP  (cytosol)

20. P1,P4-Bis(5'-Uridyl)-Tetraphosphate Uridylohydrolase (rxn00714_c), EC 3.6.1.17
   UppppU + H2O => UTP + H+ + UMP  (cytosol)
   Genes: pas:Pars_2202 or tth:TT_C1859

21. CTP synthase (rxn33242_c), EC 6.3.4.2
   UTP + H2O + ATP + L-Glutamine => ADP + Phosphate + L-Glutamate + CTP + 2 H+  (cytosol)
   Genes: gva:HMPREF0424_0382

22. CTP aminohydrolase (rxn00407_c), EC 3.5.4.13
   H2O + CTP + H+ <=> NH3 + UTP  (cytosol)
   Genes: gva:HMPREF0424_1348

23. Utp:Ammonia Ligase (Adp-Forming) (rxn32058_c), EC 6.3.4.2
   ATP + NH3 + UTP => ADP + Phosphate + CTP + 2 H+  (cytosol)
   Genes: gva:HMPREF0424_0382

24. Cytidylate Kinase (rxn27766_c), EC 2.7.4.14, 2.7.4.25
   ATP + CMP + H+ <=> ADP + CDP  (cytosol)
   Genes: ske:Sked_19860

25. ODCase (rxn38244_c), EC 4.1.1.23
   H+ + Orotidylic acid => CO2 + UMP  (cytosol)
   Genes: gva:HMPREF0424_0916 or gva:HMPREF0424_0925

26. Cytidine-5'-Monophosphate Phosphoribohydrolase (rxn15049_c), EC 3.2.2.10
   H2O + CMP <=> Cytosine + alpha-D-Ribose 5-phosphate  (cytosol)
   Genes: prag:EKN56_03970

27. deoxyuridine:orthophosphate 2-deoxy-D-ribosyltransferase (rxn01799_c), EC 2.4.2.1, 2.4.2.23, 2.4.2.3
   Deoxyuridine + Phosphate <=> deoxyribose-1-phosphate + Uracil  (cytosol)
   Genes: atm:ANT_25940

28. Uridine:Phosphate Alpha-D-Ribosyltransferase (rxn01366_c), EC 2.4.2.2, 2.4.2.3
   Uridine + Phosphate <=> Uracil + Ribose 1-phosphate  (cytosol)
   Genes: atm:ANT_25940

29. ATP:pseudouridine 5'-phosphotransferase (rxn02375_c), EC 2.7.1.83
   Pseudouridine + ATP <=> Pseudouridine 5'-phosphate + ADP + H+  (cytosol)
   Genes: gva:HMPREF0424_0317

Genes: naa:Nps_03390, jpo:G7058_09485, gva:HMPREF0424_0177, gvg:HMPREF0421_21333, cst:CLOST_0588, gva:HMPREF0424_0340, gva:HMPREF0424_0703, hadh:FRZ61_49710, bla:BLA_0674, gva:HMPREF0424_0921, gva:HMPREF0424_0054, ffa:FFWV33_10370, sfu:Sfum_3874, tsm:ASU32_13775, gva:HMPREF0424_0079, gva:HMPREF0424_1272, gva:HMPREF0424_0404, gva:HMPREF0424_0305, gva:HMPREF0424_0926, gva:HMPREF0424_0382, haxi:HAALTHF_04080n, gva:HMPREF0424_0918, gva:HMPREF0424_0917, gva:HMPREF0424_1348, pas:Pars_2202, tth:TT_C1859, ske:Sked_19860, gvg:HMPREF0421_20809, gva:HMPREF0424_0916, gva:HMPREF0424_0925, prag:EKN56_03970, gva:HMPREF0424_0927, atm:ANT_25940, gva:HMPREF0424_0923, gva:HMPREF0424_0317